Organism: Vibrio aquimaris. Proteins placed by automatic annotation (unreviewed entries).

Sub-pathway: acetoacetate and fumarate from L-phenylalanine
Step 1 of 6: phenylalanine 4-monooxygenase (EC 1.14.16.1). Genes: phhA (FIV01_20410, A0A5P9CSG8)
  (6R)-L-erythro-5,6,7,8-tetrahydrobiopterin + L-phenylalanine + O2 = (4aS,6R)-4a-hydroxy-L-erythro-5,6,7,8-tetrahydrobiopterin + L-tyrosine [RHEA:20273]

Pathway: L-phenylalanine degradation (amino-acid degradation) in Vibrio aquimaris.
